CTP biosynthesis via de novo pathway in Trichinella nativa

Class: Pyrimidine metabolism. Proteins placed by automatic annotation (unreviewed entries).

Sub-pathway: CTP from UDP
Step 2 of 2: CTP synthase (glutamine hydrolyzing) (EC 6.3.4.2). Genes: CTPsyn (T02_10960, A0A0V1LKX4)
  UTP + L-glutamine + ATP + H2O = CTP + L-glutamate + ADP + phosphate + 2 H(+) [RHEA:26426]
